Prephenate biosynthesis in Marilutibacter aestuarii

Class: Metabolic intermediate biosynthesis. Proteins placed by automatic annotation (unreviewed entries).

Sub-pathway: prephenate from chorismate
Step 1 of 1: chorismate mutase (EC 5.4.99.5); prephenate dehydratase (EC 4.2.1.51). Genes: pheA (FKV25_03815, A0A508ALI5)
  chorismate = prephenate [RHEA:13897]
  prephenate + H(+) = 3-phenylpyruvate + CO2 + H2O [RHEA:21648]
